EMBL GEMs Desulfuromonas acetoxidans DSM 684: Membrane Lipid Metabolism
Organism: Desulfuromonas acetoxidans DSM 684
34 reactions and 17 genes.
The model file names no subsystems; reactions are grouped by the subsystem or pathway that their identifiers have in BiGG, VMH, KEGG or MetaCyc, so a group may be only a fragment of its pathway.

reaction | equation | compartment | EC | gene rule | PMID
Acyl-CoA dehydrogenase (butanoyl-CoA) | Butanoyl-CoA + FAD <-> Crotonoyl-CoA + FADH2 | cytosol | 1.3.99.3 | WP_006001027.1 | -
3-hydroxyacyl-CoA dehydratase (3-hydroxybutanoyl-CoA) | (S)-3-Hydroxybutanoyl-CoA <-> Crotonoyl-CoA + H2O | cytosol | 4.2.1.55 | WP_005998256.1 or WP_005998486.1 | -
Acyl-CoA dehydrogenase (hexanoyl-CoA) | FAD + Hexanoyl-CoA (n-C6:0CoA) <-> FADH2 + Trans-Hex-2-enoyl-CoA | cytosol | 1.3.99.3 | WP_006001027.1 | -
3-hydroxyacyl-CoA dehydratase (3-hydroxyhexanoyl-CoA) | (S)-3-Hydroxyhexanoyl-CoA <-> H2O + Trans-Hex-2-enoyl-CoA | cytosol | 4.2.1.74 | WP_005998256.1 or WP_005998486.1 | -
Acyl-CoA dehydrogenase (octanoyl-CoA) | FAD + Octanoyl-CoA (n-C8:0CoA) <-> FADH2 + Trans-Oct-2-enoyl-CoA | cytosol | 1.3.99.3 | - | -
3-hydroxyacyl-CoA dehydratase (3-hydroxyoctanoyl-CoA) | (S)-3-Hydroxyoctanoyl-CoA <-> H2O + Trans-Oct-2-enoyl-CoA | cytosol | 4.2.1.74 | WP_005998256.1 or WP_005998486.1 | -
3-cis-2-trans-enoyl-CoA isomerase | Tetradecenoyl-CoA (n-C14:1CoA) <-> Trans-Tetradec-2-enoyl-CoA | cytosol | 5.3.3.8 | WP_005998256.1 or WP_005998486.1 or WP_005998894.1 | -
3-hydroxyacyl-CoA dehydratase (3-hydroxytetradecanoyl-CoA) | (S)-3-Hydroxytetradecanoyl-CoA <-> H2O + Trans-Tetradec-2-enoyl-CoA | cytosol | 4.2.1.74 | WP_005998256.1 or WP_005998486.1 | -
3-cis-2-trans-enoyl-CoA isomerase | Hexadecenoyl-CoA (n-C16:1CoA) <-> Trans-Hexadec-2-enoyl-CoA | cytosol | 5.3.3.8 | WP_005998256.1 or WP_005998486.1 or WP_005998894.1 | -
3-hydroxyacyl-CoA dehydratase (3-hydroxyhexadecanoyl-CoA) | (S)-3-Hydroxyhexadecanoyl-CoA <-> H2O + Trans-Hexadec-2-enoyl-CoA | cytosol | 4.2.1.74 | WP_005998256.1 or WP_005998486.1 | -
3-cis-2-trans-enoyl-CoA isomerase | Octadecenoyl-CoA (n-C18:1CoA) <-> Trans-Octadec-2-enoyl-CoA | cytosol | 5.3.3.8 | WP_005998256.1 or WP_005998486.1 or WP_005998894.1 | -
3-hydroxyacyl-CoA dehydratase (3-hydroxyoctadecanoyl-CoA) | (S)-3-Hydroxyoctadecanoyl-CoA <-> H2O + Trans-Octadec-2-enoyl-CoA | cytosol | 4.2.1.134 | WP_005998256.1 or WP_005998486.1 | -
3-hydroxyacyl-CoA dehydratase (3-hydroxydecanoyl-CoA) | (S)-3-Hydroxydecanoyl-CoA <-> Trans-Dec-2-enoyl-CoA + H2O | cytosol | 4.2.1.74 | WP_005998256.1 or WP_005998486.1 | -
3-hydroxyacyl-CoA dehydrogenase (acetoacetyl-CoA) | (S)-3-Hydroxybutanoyl-CoA + NAD+ -> Acetoacetyl-CoA + H+ + NADH | cytosol | 1.1.1.35 | WP_005998894.1 | -
Acetyl-CoA C-acetyltransferase | 2 Acetyl-CoA <-> Acetoacetyl-CoA + CoA | cytosol | 2.3.1.9 | - | -
3-hydroxyacyl-CoA dehydrogenase (3-oxohexanoyl-CoA) | (S)-3-Hydroxyhexanoyl-CoA + NAD+ -> 3-Oxohexanoyl-CoA + H+ + NADH | cytosol | 1.1.1.35 | WP_005998894.1 | -
Acetyl-CoA C-acyltransferase (butanoyl-CoA) (r) | Acetyl-CoA + Butanoyl-CoA <-> 3-Oxohexanoyl-CoA + CoA | cytosol | 2.3.1.9 | - | -
3-hydroxyacyl-CoA dehydrogenase (3-oxodecanoyl-CoA) | (S)-3-Hydroxydecanoyl-CoA + NAD+ -> 3-Oxodecanoyl-CoA + H+ + NADH | cytosol | 1.1.1.35 | WP_005998894.1 | -
Acetyl-CoA C-acyltransferase (octanoyl-CoA) (r) | Acetyl-CoA + Octanoyl-CoA (n-C8:0CoA) <-> 3-Oxodecanoyl-CoA + CoA | cytosol | 2.3.1.9 | - | -
3-hydroxyacyl-CoA dehydrogenase (3-oxododecanoyl-CoA) | (S)-3-Hydroxydodecanoyl-CoA + NAD+ -> 3-Oxododecanoyl-CoA + H+ + NADH | cytosol | 1.1.1.35 | WP_005998894.1 | -
3-hydroxyacyl-CoA dehydrogenase (3-oxotetradecanoyl-CoA) | (S)-3-Hydroxytetradecanoyl-CoA + NAD+ -> 3-Oxotetradecanoyl-CoA + H+ + NADH | cytosol | 1.1.1.35 | WP_005998894.1 | -
3-hydroxyacyl-CoA dehydrogenase (3-oxohexadecanoyl-CoA) | (S)-3-Hydroxyhexadecanoyl-CoA + NAD+ -> 3-Oxohexadecanoyl-CoA + H+ + NADH | cytosol | 1.1.1.35 | WP_005998894.1 | -
Acetyl-CoA C-acyltransferase (tetradecanoyl-CoA) (r) | Acetyl-CoA + Tetradecanoyl-CoA (n-C14:0CoA) <-> 3-Oxohexadecanoyl-CoA + CoA | cytosol | 2.3.1.9 | - | -
3-hydroxyacyl-CoA dehydrogenase (3-oxooctadecanoyl-CoA) | (S)-3-Hydroxyoctadecanoyl-CoA + NAD+ -> 3-Oxooctadecanoyl-CoA + H+ + NADH | cytosol | 1.1.1.35 | WP_005998894.1 | -
Acetyl-CoA acyltransferase (hexadecanoyl-CoA), (r) | 3-Oxooctadecanoyl-CoA + CoA <-> Acetyl-CoA + Palmitoyl-CoA (n-C16:0CoA) | cytosol | - | - | -
Acetyl-CoA carboxylase | Acetyl-CoA + ATP + Bicarbonate -> ADP + H+ + Malonyl-CoA + Phosphate | cytosol | 6.4.1.2 | WP_005998168.1 and WP_005998170.1 and WP_006001343.1 and WP_006001474.1 | -
Malonyl-CoA-ACP transacylase | Acyl carrier protein + Malonyl-CoA <-> CoA + Malonyl-[acyl-carrier protein] | cytosol | 2.3.1.86 | WP_005999715.1 | -
Beta-ketoacyl-ACP synthase | Acetyl-ACP + H+ + Malonyl-[acyl-carrier protein] -> Acyl carrier protein + Acetoacetyl-ACP + CO2 | cytosol | 2.3.1.86 | WP_005999611.1 or WP_005999626.1 or WP_005999709.1 or WP_005999718.1 or WP_006000099.1 or WP_040366527.1 | -
Acetyl-CoA ACP transacylase | Acyl carrier protein + Acetyl-CoA <-> Acetyl-ACP + CoA | cytosol | 2.3.1.86 | WP_005999611.1 or WP_005999709.1 or WP_005999718.1 or WP_040366527.1 | -
Beta-ketoacyl-ACP synthase (2) | Acetyl-CoA + H+ + Malonyl-[acyl-carrier protein] -> Acetoacetyl-ACP + CO2 + CoA | cytosol | 2.3.1.180 | WP_005999611.1 or WP_005999709.1 or WP_005999718.1 or WP_006001031.1 | -
3-hydroxy-myristoyl-ACP synthesis | Dodecanoyl-ACP (n-C12:0ACP) + 2 H+ + Malonyl-[acyl-carrier protein] + NADPH -> (R)-3-Hydroxytetradecanoyl-[acyl-carrier protein] + Acyl carrier protein + CO2 + NADP+ | cytosol | - | (WP_005999654.1 and WP_006000099.1) or (WP_005999654.1 and WP_040366527.1) | -
Malonyl-ACP decarboxylase | H+ + Malonyl-[acyl-carrier protein] -> Acetyl-ACP + CO2 | cytosol | 4.1.1.87 | WP_005999611.1 or WP_005999709.1 or WP_005999718.1 or WP_006000099.1 or WP_040366527.1 | -
3-hydroxyacyl-CoA dehydrogenase (3-oxooctanoyl-CoA) | 3-Oxooctanoyl-CoA + H+ + NADH <-> (S)-3-Hydroxyoctanoyl-CoA + NAD+ | cytosol | 1.1.1.35 | - | -
3-hydroxyacyl-CoA dehydrogenase (3-oxooctanoyl-CoA) | (S)-3-Hydroxyoctanoyl-CoA + NAD+ -> 3-Oxooctanoyl-CoA + H+ + NADH | cytosol | 1.1.1.35 | WP_005998894.1 | -